A KEGG organism pathway
Organism: Prevotella multiformis (Prokaryotes > Bacteria > Bacteroidota > Prevotella)
Projected from a reference pathway through KEGG orthologs, so not all of it need apply to this organism.
Only part of this genome's gene assignments is listed here.

[Reaction sequence 1]
Step 1: Pantothenate => D-4'-Phosphopantothenate. ATP + Pantothenate <=> ADP + D-4'-Phosphopantothenate (R03018, EC 2.7.1.33). Catalysed by type II pantothenate kinase: coaW (J4864_08115).
Step 2: D-4'-Phosphopantothenate => (R)-4'-Phosphopantothenoyl-L-cysteine. CTP + D-4'-Phosphopantothenate + L-Cysteine <=> CMP + Diphosphate + (R)-4'-Phosphopantothenoyl-L-cysteine (R04231, EC 6.3.2.5). Catalysed by phosphopantothenoylcysteine decarboxylase / phosphopantothenate---cysteine ligase: coaBC (J4864_01515).
Step 3: (R)-4'-Phosphopantothenoyl-L-cysteine => Pantetheine 4'-phosphate. (R)-4'-Phosphopantothenoyl-L-cysteine <=> Pantetheine 4'-phosphate + CO2 (R03269, EC 4.1.1.36). Catalysed by phosphopantothenoylcysteine decarboxylase / phosphopantothenate---cysteine ligase: coaBC.
Step 4: Pantetheine 4'-phosphate <=> Dephospho-CoA. ATP + Pantetheine 4'-phosphate <=> Diphosphate + Dephospho-CoA (R03035, EC 2.7.7.3). Catalysed by pantetheine-phosphate adenylyltransferase: coaD (J4864_05005).
Step 5: Dephospho-CoA => CoA. ATP + Dephospho-CoA <=> ADP + CoA (R00130, EC 2.7.1.24). Catalysed by dephospho-CoA kinase: coaE (J4864_09285).

[Reaction sequence 2 (genes listed for only part of it)]
Step 1: L-Valine <=> 3-Methyl-2-oxobutanoic acid. L-Valine + 2-Oxoglutarate <=> 3-Methyl-2-oxobutanoic acid + L-Glutamate (R01214, EC 2.6.1.42). Catalysed by branched-chain amino acid aminotransferase: J4864_02910.
Step 2: 3-Methyl-2-oxobutanoic acid => 2-Dehydropantoate. 5,10-Methylenetetrahydrofolate + 3-Methyl-2-oxobutanoic acid + H2O <=> Tetrahydrofolate + 2-Dehydropantoate (R01226, EC 2.1.2.11). Catalysed by 3-methyl-2-oxobutanoate hydroxymethyltransferase: panB (J4864_06995).
Step 3: 2-Dehydropantoate <=> (R)-Pantoate. Reaction R02472.
Step 4: New starting compound: L-Aspartate => beta-Alanine. L-Aspartate <=> beta-Alanine + CO2 (R00489, EC 4.1.1.11). Catalysed by aspartate 1-decarboxylase: J4864_06865.
Step 5: (R)-Pantoate + beta-Alanine => Pantothenate. ATP + (R)-Pantoate + beta-Alanine <=> AMP + Diphosphate + Pantothenate (R02473, EC 6.3.2.1). Catalysed by pantoate--beta-alanine ligase: J4864_06860.

[Further reactions]
  Pantetheine => Pantetheine 4'-phosphate. ATP + Pantetheine <=> ADP + Pantetheine 4'-phosphate (R02971, EC 2.7.1.33). Catalysed by type II pantothenate kinase: coaW.
  N-((R)-Pantothenoyl)-L-cysteine => (R)-4'-Phosphopantothenoyl-L-cysteine. ATP + N-((R)-Pantothenoyl)-L-cysteine <=> ADP + (R)-4'-Phosphopantothenoyl-L-cysteine (R04391, EC 2.7.1.33). Catalysed by type II pantothenate kinase: coaW.

This pathway is Pantothenate and CoA biosynthesis - Prevotella multiformis.
KEGG pathway pmuf00770
Class: Metabolism > Metabolism of cofactors and vitamins

[Modules complete in this genome]
  Coenzyme A biosynthesis, pantothenate => CoA (M00120)
